Osmoregulated periplasmic glucan (OPG) biosynthesis in Novosphingobium guangzhouense

Class: Glycan metabolism. Proteins placed by automatic annotation (unreviewed entries).

Other members. Genes: A8V01_26005 (A0A2K2FV75)
